# External stimuli response > pathogen > defense mechanisms > systemic acquired resistance (SAR)

Organism: Capsicum annuum
Source: MapMan bin assignment (PLAZA 5.0)

External stimuli response > pathogen > defense mechanisms > systemic acquired resistance (SAR) > regulatory protein (NPR1) (1):
- CAN.G1386.2

External stimuli response > pathogen > defense mechanisms > systemic acquired resistance (SAR) > NPR1-interactive transcription factor (TGA) (3):
- CAN.G128.71
- CAN.G468.4
- CAN.G656.41

External stimuli response > pathogen > defense mechanisms > systemic acquired resistance (SAR) > regulatory protein (CBP60/SARD) (13):
CAN.G2099.1 CAN.G1129.4 CAN.G1129.3 CAN.G853.1 CAN.G584.6 CAN.G2099.2 CAN.G853.7 CAN.G1181.23 CAN.G132.9 CAN.G1648.1 CAN.G853.4 CAN.G1273.7 CAN.G853.2

External stimuli response > pathogen > defense mechanisms > systemic acquired resistance (SAR) > pipecolic acid metabolism (4):
- CAN.G204.25
- CAN.G210.8
- CAN.G406.5
- CAN.G673.19

Identifier: 26.9.3.1
Parent bin: External stimuli response > pathogen > defense mechanisms
Child terms with annotated genes: External stimuli response > pathogen > defense mechanisms > systemic acquired resistance (SAR) > regulatory protein (NPR1) (1); External stimuli response > pathogen > defense mechanisms > systemic acquired resistance (SAR) > NPR1-interactive transcription factor (TGA) (3); External stimuli response > pathogen > defense mechanisms > systemic acquired resistance (SAR) > regulatory protein (CBP60/SARD) (13); External stimuli response > pathogen > defense mechanisms > systemic acquired resistance (SAR) > pipecolic acid metabolism (4)
